A KEGG organism pathway
Organism: Thalassomonas viridans (Prokaryotes > Bacteria > other Gammaproteobacteria > Thalassomonas)
Derived from the reference map by orthology, which does not show that the pathway is active here.

Reactions
* Phenylpyruvate <=> L-Phenylalanine. L-Phenylalanine + 2-Oxoglutarate <=> Phenylpyruvate + L-Glutamate (R00694, EC 2.6.1.1, 2.6.1.9). Catalysed by aspartate aminotransferase: SG34_001015; histidinol-phosphate aminotransferase: hisC (SG34_019365), hisC (SG34_030180).
* D-Phenylalanine => Phenylpyruvate. D-Phenylalanine + H2O + Quinone <=> Phenylpyruvate + Ammonia + Hydroquinone (R01374, EC 1.4.5.1). Catalysed by D-amino-acid dehydrogenase: SG34_010020.
* Phenylpyruvate => 2-Hydroxyphenylacetate. Phenylpyruvate + Oxygen <=> 2-Hydroxyphenylacetate + CO2 (R01372, EC 1.13.11.27). Catalysed by 4-hydroxyphenylpyruvate dioxygenase: hppD (SG34_020920).
* 2-Phenylacetamide => Phenylacetic acid. 2-Phenylacetamide + H2O <=> Phenylacetic acid + Ammonia (R02540, EC 3.5.1.4). Catalysed by amidase: SG34_030860.
* L-Phenylalanine => 2-Phenylacetamide. L-Phenylalanine + Oxygen <=> 2-Phenylacetamide + CO2 (R00698, EC 1.11.1.21). Catalysed by catalase-peroxidase: katG (SG34_008490), katG (SG34_026715).
* Phenethylamine <=> Phenylacetaldehyde. Phenethylamine + Oxygen + H2O <=> Phenylacetaldehyde + Ammonia + Hydrogen peroxide (R02613, EC 1.4.3.4). Catalysed by monoamine oxidase: SG34_011520.
* L-Phenylalanine => L-Tyrosine. Tetrahydrobiopterin + L-Phenylalanine + Oxygen <=> Dihydrobiopterin + L-Tyrosine + H2O (R01795, EC 1.14.16.1). Catalysed by phenylalanine-4-hydroxylase: SG34_008935.

The pathway described above: Phenylalanine metabolism - Thalassomonas viridans
KEGG pathway tvd00360
Class: Metabolism > Amino acid metabolism
